Pathway: Glutathione metabolism - Thioploca ingrica
KEGG pathway tig00480
Organism: Thioploca ingrica (Prokaryotes > Bacteria > other Gammaproteobacteria > Thioploca)
Projected from a reference pathway through KEGG orthologs, so not all of it need apply to this organism.
Class: Metabolism > Metabolism of other amino acids

## Glutathione biosynthesis, glutamate => glutathione (module M00118, complete in this genome)
1. L-Glutamate => gamma-L-Glutamyl-L-cysteine. ATP + L-Glutamate + L-Cysteine <=> ADP + Orthophosphate + gamma-L-Glutamyl-L-cysteine (R00894, EC 6.3.2.2). Catalysed by glutamate---cysteine ligase: THII_1290.
2. gamma-L-Glutamyl-L-cysteine => Glutathione. ATP + gamma-L-Glutamyl-L-cysteine + Glycine <=> ADP + Orthophosphate + Glutathione (R00497, EC 6.3.2.3). Catalysed by glutathione synthase: THII_2081.

## Further reactions
  5-Oxoproline => L-Glutamate. ATP + 5-Oxoproline + 2 H2O <=> ADP + Orthophosphate + L-Glutamate (R00251, EC 3.5.2.9). Catalysed by 5-oxoprolinase (ATP-hydrolysing): THII_1943.
  Cys-Gly => Glycine + L-Cysteine. Cys-Gly + H2O <=> L-Cysteine + Glycine (R00899, EC 3.4.11.1, 3.4.13.-). Catalysed by leucyl aminopeptidase: THII_1306; dipeptidase D: THII_3773.
  R-S-Cysteinylglycine => S-Substituted L-cysteine + Glycine. R-S-Cysteinylglycine + H2O <=> S-Substituted L-cysteine + Glycine (R04951, EC 3.4.11.1, 3.4.13.-). Catalysed by leucyl aminopeptidase: THII_1306; dipeptidase D: THII_3773.
  NADP+ => NADPH. Isocitrate + NADP+ <=> 2-Oxoglutarate + CO2 + NADPH + H+ (R00267, EC 1.1.1.42). Catalysed by isocitrate dehydrogenase: THII_3572.
  NADP+ => NADPH. 6-Phospho-D-gluconate + NADP+ <=> D-Ribulose 5-phosphate + CO2 + NADPH + H+ (R01528, EC 1.1.1.44). Catalysed by 6-phosphogluconate dehydrogenase: THII_2722.
  NADP+ => NADPH. beta-D-Glucose 6-phosphate + NADP+ <=> D-Glucono-1,5-lactone 6-phosphate + NADPH + H+ (R02736, EC 1.1.1.363, 1.1.1.49). Catalysed by glucose-6-phosphate 1-dehydrogenase: THII_0436.
  Putrescine => Spermidine. S-Adenosylmethioninamine + Putrescine <=> 5'-Methylthioadenosine + Spermidine (R01920, EC 2.5.1.16). Catalysed by spermidine synthase: THII_3766.
  Cadaverine => Aminopropylcadaverine. S-Adenosylmethioninamine + Cadaverine <=> 5'-Methylthioadenosine + Aminopropylcadaverine (R08359, EC 2.5.1.16). Catalysed by spermidine synthase: THII_3766.

## Modules complete in this genome
  Glutathione biosynthesis, glutamate => glutathione (M00118)
